Pathway: O-Antigen repeat unit biosynthesis - Cyanobacterium stanieri
KEGG pathway csn00542
Organism: Cyanobacterium stanieri (Prokaryotes > Bacteria > Cyanobacteriota > Cyanobacterium)
Genes are placed on KEGG's reference pathway by orthology. The organism may not use every step.
Class: Metabolism > Glycan biosynthesis and metabolism

[Genes]
Cyast_0286: Glycosyl transferase, family 4, conserved region [K02851; EC 2.7.8.33, 2.7.8.35]
